# Secondary metabolism > terpenoids > carotenoid biosynthesis > carotenes

Organism: Brassica rapa
Source: MapMan bin assignment (PLAZA 5.0)

Secondary metabolism > terpenoids > carotenoid biosynthesis > carotenes > phytoene synthase (PSY) (3):
BraA02t05366Z, BraA03t10143Z, BraA10t44275Z

Secondary metabolism > terpenoids > carotenoid biosynthesis > carotenes > phytoene desaturase (PDS) (2):
- BraA04t16480Z
- BraA08t34383Z

Secondary metabolism > terpenoids > carotenoid biosynthesis > carotenes > zeta-carotene isomerase (Z-ISO) (1):
BraA06t23963Z

Secondary metabolism > terpenoids > carotenoid biosynthesis > carotenes > zeta-carotene desaturase (ZDS) (1):
BraA05t22980Z

Secondary metabolism > terpenoids > carotenoid biosynthesis > carotenes > lycopene epsilon cyclase (LCY-e) (2):
- BraA03t10613Z
- BraA10t43526Z

Secondary metabolism > terpenoids > carotenoid biosynthesis > carotenes > lycopene beta cyclase (LCY-b) (1):
BraA05t22679Z

Secondary metabolism > terpenoids > carotenoid biosynthesis > carotenes > carotenoid isomerase (CrtISO) (1):
BraA09t42015Z

Identifier: 9.1.6.1
Parent bin: Secondary metabolism > terpenoids > carotenoid biosynthesis
Child terms with annotated genes: Secondary metabolism > terpenoids > carotenoid biosynthesis > carotenes > phytoene synthase (PSY) (3); Secondary metabolism > terpenoids > carotenoid biosynthesis > carotenes > phytoene desaturase (PDS) (2); Secondary metabolism > terpenoids > carotenoid biosynthesis > carotenes > zeta-carotene isomerase (Z-ISO) (1); Secondary metabolism > terpenoids > carotenoid biosynthesis > carotenes > zeta-carotene desaturase (ZDS) (1); Secondary metabolism > terpenoids > carotenoid biosynthesis > carotenes > lycopene epsilon cyclase (LCY-e) (2); Secondary metabolism > terpenoids > carotenoid biosynthesis > carotenes > lycopene beta cyclase (LCY-b) (1); Secondary metabolism > terpenoids > carotenoid biosynthesis > carotenes > carotenoid isomerase (CrtISO) (1)
